Organism: Geomicrobium halophilum. Proteins placed by automatic annotation (unreviewed entries).

Sub-pathway: glutaryl-CoA from L-lysine
Step 6 of 6: dihydrolipoyllysine-residue succinyltransferase (EC 2.3.1.61). Genes: HNR44_001068 (A0A841PK63)
  N(6)-[(R)-dihydrolipoyl]-L-lysyl-[protein] + succinyl-CoA = N(6)-[(R)-S(8)-succinyldihydrolipoyl]-L-lysyl-[protein] + CoA [RHEA:15213]

Pathway: L-lysine degradation via saccharopine pathway (amino-acid degradation) in Geomicrobium halophilum.
